One subsystem of AGORA2 Bacteroides luti DSM 26991, a genome-scale metabolic model of Bacteroides luti DSM 26991, version 2.01: 15 reactions and 18 genes.

- S-Adenosyl-L-homocysteine + H2O ⇌ Adenosine + L-homocysteine in the cytosol. Adenosylhomocysteinase (EC 3.3.1.1), encoded by BUC21_RS05625. MetaNetX MNXR578.
- O-Acetyl-L-homoserine + Reduced thioredoxin + thiosulfate(2-) ⇌ Acetate + H+ + L-homocysteine + Sulfite + Oxidized thioredoxin in the cytosol. O-Acetyl-L-homoserine acetate-lyase (EC 2.5.1.49), encoded by BUC21_RS11450 or BUC21_RS02125 or BUC21_RS05585. MetaNetX MNXR93985.
- O-Acetyl-L-serine + Reduced thioredoxin + thiosulfate(2-) ⇌ Acetate + L-cysteine + H+ + Sulfite + Oxidized thioredoxin in the cytosol. cysteine synthase (Thiosulfate) (EC 2.5.1.47), encoded by BUC21_RS02120 or BUC21_RS04420. MetaNetX MNXR82091.
- L-cysteine + H2O → Hydrogen sulfide + Ammonium + Pyruvate in the cytosol. Cysteine Desulfhydrase (EC 4.4.1.1), encoded by BUC21_RS14180. MetaNetX MNXR82085.
- O-Acetyl-L-homoserine + Hydrogen sulfide → Acetate + H+ + L-homocysteine in the cytosol. O-acetylhomoserine (thiol)-lyase (EC 2.5.1.49), encoded by BUC21_RS02125 or BUC21_RS11450 or BUC21_RS05585. MetaNetX MNXR30666.
- 5-Methyltetrahydrofolate + L-homocysteine ⇌ H+ + L-methionine + 5,6,7,8-Tetrahydrofolate in the cytosol. 5-MethyltetrahydrofolateL-homocysteine S-methyltransferase (EC 2.1.1.13), encoded by BUC21_RS02350 or BUC21_RS10145. MetaNetX MNXR3495.
- ATP + H2O + L-methionine → S-Adenosyl-L-methionine + phosphate + Diphosphate in the cytosol. Methionine Adenosyltransferase (EC 2.5.1.6), encoded by BUC21_RS06090. Rhea 21083; KEGG R00177; MetaNetX MNXR101407.
- L-Methionine Sulfoxide + Reduced thioredoxin ⇌ H2O + L-methionine + Oxidized thioredoxin in the cytosol. L-methionine-S-oxide reductase, reversible (EC 1.8.4.13, 1.8.4.14), encoded by BUC21_RS04590 or BUC21_RS05260. MetaNetX MNXR83306.
- O-Acetyl-L-serine + Hydrogen sulfide → Acetate + L-cysteine + H+ in the cytosol. cysteine synthase (EC 2.5.1.47), encoded by BUC21_RS04420 or BUC21_RS02120. MetaNetX MNXR30965.
- Hydrogen sulfide + O-Succinyl-L-homoserine → H+ + L-homocysteine + Succinate in the cytosol. O-succinylhomoserine lyase (H2S), irreversible (EC 4.2.99.9), encoded by BUC21_RS05585 or BUC21_RS02125 or BUC21_RS11450. MetaNetX MNXR32404.
- S-Adenosyl-L-homocysteine + H2O ⇌ Adenine + S-Ribosyl-L-homocysteine in the cytosol. S-adenosylhomocysteine nucleosidase reversible (EC 3.2.2.9), encoded by BUC21_RS05565 and BUC21_RS05565. MetaNetX MNXR579.
- L-cystathionine + H2O → L-homocysteine + Ammonium + Pyruvate in the cytosol. cystathionine b-lyase (EC 4.4.1.8), encoded by BUC21_RS14180. MetaNetX MNXR93712.
- L-homoserine + Succinyl-CoA → CoA + O-Succinyl-L-homoserine in the cytosol. homoserine O-succinyltransferase (EC 2.3.1.46), encoded by BUC21_RS13070. MetaNetX MNXR3051.
- Acetyl-CoA + L-serine → O-Acetyl-L-serine + CoA in the cytosol. Serine acetyltransferase (EC 2.3.1.30), encoded by BUC21_RS06305 or BUC21_RS14260 or BUC21_RS14175. MetaNetX MNXR4808.
- L-serine → Ammonium + Pyruvate in the cytosol. L-Serine Ammonia-Lyase Ec:4.3.1.17, encoded by BUC21_RS11730 and BUC21_RS11730. MetaNetX MNXR84190.

Subsystem: Methionine and cysteine metabolism